Archaeosine-tRNA biosynthesis in Halococcus thailandensis JCM 13552

Class: tRNA modification. Proteins placed by automatic annotation (unreviewed entries).

Member: tRNA-guanine(15) transglycosylase (EC 2.4.2.48). Genes: tgtA (C451_11145, M0N4X3)
  guanosine(15) in tRNA + 7-cyano-7-carbaguanine = 7-cyano-7-carbaguanosine(15) in tRNA + guanine [RHEA:43164]
Other members. Genes: C451_11150 (M0N5Z5)
